Lipid IV(A) biosynthesis in Candidatus Ruthia endofausta

Class: Glycolipid biosynthesis. Proteins placed by automatic annotation (unreviewed entries).

Sub-pathway: lipid IV(A) from (3R)-3-hydroxytetradecanoyl-[acyl-carrier-protein] and UDP-N-acetyl-alpha-D-glucosamine
Step 2 of 6: UDP-3-O-acyl-N-acetylglucosamine deacetylase (EC 3.5.1.108). Genes: lpxC (HUE58_01800, A0A6N0HNP1)
  a UDP-3-O-[(3R)-3-hydroxyacyl]-N-acetyl-alpha-D-glucosamine + H2O = a UDP-3-O-[(3R)-3-hydroxyacyl]-alpha-D-glucosamine + acetate [RHEA:67816]
Step 4 of 6: UDP-2,3-diacylglucosamine diphosphatase (EC 3.6.1.54). Genes: lpxH (HUE58_04605, A0A6N0HQW5)
  UDP-2-N,3-O-bis[(3R)-3-hydroxytetradecanoyl]-alpha-D-glucosamine + H2O = 2-N,3-O-bis[(3R)-3-hydroxytetradecanoyl]-alpha-D-glucosaminyl 1-phosphate + UMP + 2 H(+) [RHEA:25213]
Step 6 of 6: tetraacyldisaccharide 4'-kinase (EC 2.7.1.130). Genes: lpxK (HUE58_04210, A0A6N0HPV4)
  a lipid A disaccharide + ATP = a lipid IVA + ADP + H(+) [RHEA:67840]
